# ABC transporters - Atrimonas thermophila
KEGG pathway atho02010
Organism: Atrimonas thermophila (Prokaryotes > Bacteria > Atribacterota > Atrimonas)
Projected from a reference pathway through KEGG orthologs, so not all of it need apply to this organism.
Class: Environmental Information Processing > Membrane transport

Interactions and regulation (reference wiring, genes placed by orthology)
- Orthophosphate is linked to the complex of pstB + pstA + pstC + M15_11220 [pstS] (relation type not given).
- L-Glutamine is linked to M15_12410 [glnQ] (relation type not given).
- L-Arginine/L-Lysine/L-Histidine is linked to M15_12430 [artP] (relation type not given).
- Lipopolysaccharide is linked to the complex of lptB + M15_00390 [lptG]/M15_19780 [lptG] (relation type not given).
- Maltose/Maltodextrin is linked to ugpC_1 group (ugpC_1, ugpC_2, ugpC_3, ugpC_4, M15_02350 [msmX]) (relation type not given).
- Betaine/Choline/L-Proline is linked to the complex of opuBA + M15_12040 [opuBD] + M15_12030 [opuC] (relation type not given).
- Galactose oligosaccharide/Cyclomaltodextrin/Maltodextrin is linked to ugpC_1 group (relation type not given).
- L-Valine/L-Leucine/L-Isoleucine is linked to the complex of M15_04190 [livF] group (M15_04190 [livF], M15_09140 [livF], M15_11190 [livF], M15_13080 [livF]) + M15_04200 [livG] group (M15_04200 [livG], M15_09150 [livG], M15_11200 [livG], M15_13090 [livG]) + M15_04210 [livM] group (M15_04210 [livM], M15_09160 [livM], M15_11170 [livM], M15_13070 [livM]) + M15_04220 [livH] group (M15_04220 [livH], M15_09170 [livH], M15_11180 [livH], M15_13060 [livH]) + M15_04230 [livK] group (M15_04230 [livK], M15_09180 [livK], M15_11210 [livK], M15_13100 [livK]) (relation type not given).
- Melibiose/Raffinose/Isomaltotriose is linked to the complex of ugpC_1 group + M15_04030 [msmG] + M15_21120 [msmF] + M15_04010 [msmE]/M15_21110 [msmE] (relation type not given).
- Mannitol/D-Sorbitol is linked to ugpC_1 group (relation type not given).
- Urea is linked to the complex of urtE + urtD + urtC + urtB + urtA (relation type not given).
- Sucrose/Maltose/alpha,alpha-Trehalose is linked to ugpC_1 group (relation type not given).
- Dipeptide/Heme/5-Aminolevulinate is linked to the complex of M15_03230 [dppC] + M15_03250 [dppA] (relation type not given).
- alpha,alpha-Trehalose/Maltose is linked to the complex of M15_18600 [thuG] + M15_00230 [thuF]/M15_18590 [thuF] + M15_00220 [thuE]/M15_18580 [thuE] (relation type not given).
- Cellobiose is linked to ugpC_1 group (relation type not given).
- alpha-1,5-L-Arabinobiose/alpha-1,5-L-Arabinotriose/alpha-1,5-L-Arabinotetraose is linked to the complex of ugpC_1 group + M15_21080 [araN] (relation type not given).
- Chitobiose is linked to ugpC_1 group (relation type not given).
- D-Glucose/D-Mannose is linked to the complex of ugpC_1 group + M15_20520 [gtsC] + M15_20510 [gtsB] + M15_20500 [gtsA] (relation type not given).
- Adenosine/Inosine/Uridine is linked to the complex of M15_10650 [bmpA] + M15_10660 [nupC] + M15_10680 [nupA] + M15_10670 [nupB] (relation type not given).
- Zinc cation is linked to the complex of M15_15100 [znuC] + M15_15110 [znuB] + M15_15090 [znuA] (relation type not given).
- AI-2/D-Ribose/D-Xylose is linked to the complex of gguA group (gguA, rbsA, M15_03980 [rbsA], M15_05160 [rbsA], M15_10710 [rbsA], M15_14060 [rbsA], M15_20880 [rbsA]) + rbsC group (rbsC, M15_00270 [rbsC], M15_00280 [rbsC], M15_03640 [rbsC], M15_03960 [rbsC], M15_03970 [rbsC], M15_05170 [rbsC], M15_14050 [rbsC], M15_17330 [rbsC], M15_20890 [rbsC], M15_21960 [rbsC], M15_21970 [rbsC]) + rbsB_1 group (rbsB_1, rbsB_2, rbsB_3, M15_00250 [rbsB], M15_03950 [rbsB], M15_04590 [rbsB], M15_14070 [rbsB], M15_17350 [rbsB]) (relation type not given).
- Cobalt ion is linked to the complex of cbiQ + M15_18320 [cbiM] + M15_18290 [cbiO] + M15_18310 [cbiN] (relation type not given).
- Nickel is linked to the complex of cbiQ + M15_18320 [cbiM] + M15_18290 [cbiO] (relation type not given).
- Biotin is linked to M15_00150 [bioY] (relation type not given).
- D-Rhamnose is linked to the complex of M15_19490 [rhaT]/M15_21950 [rhaT] + M15_19470 [rhaQ] + M15_19480 [rhaP] + rhaS (relation type not given).
- Xylitol is linked to M15_10700 [xltB] (relation type not given).
- Biotin is linked to the complex of M15_15320 [ecfT] + M15_15340 [ecfA1] + M15_00150 [bioY] + M15_15330 [ecfA2] (relation type not given).
- myo-Inositol is linked to M15_10690 [ibpA] (relation type not given).

Genes
- M15_12030: glycine betaine ABC transporter substrate-binding protein [K05845]
- M15_12040: ABC transporter permease [K05846]
- opuBA (M15_12020): (GenBank) choline ABC transporter ATP-binding protein OpuBA [K05847; EC 7.6.2.9]
- ugpC_1 (M15_02250): (GenBank) sn-glycerol-3-phosphate ABC transporter ATP-binding protein UgpC [K10112; EC 7.5.2.-]
- ugpC_2 (M15_02260): (GenBank) sn-glycerol-3-phosphate ABC transporter ATP-binding protein UgpC [K10112; EC 7.5.2.-]
- M15_02350: ABC transporter ATP-binding protein [K10112; EC 7.5.2.-]
- ugpC_3 (M15_02360): (GenBank) sn-glycerol-3-phosphate ABC transporter ATP-binding protein UgpC [K10112; EC 7.5.2.-]
- ugpC_4 (M15_07880): (GenBank) sn-glycerol-3-phosphate ABC transporter ATP-binding protein UgpC [K10112; EC 7.5.2.-]
- M15_04010: ABC transporter substrate-binding protein [K10117]
- M15_21110: ABC transporter substrate-binding protein [K10117]
- M15_21120: sugar ABC transporter permease [K10118]
- M15_04030: carbohydrate ABC transporter permease [K10119]
- M15_00220: ABC transporter substrate-binding protein [K10236]
- M15_18580: ABC transporter substrate-binding protein [K10236]
- M15_00230: sugar ABC transporter permease [K10237]
- M15_18590: sugar ABC transporter permease [K10237]
- M15_18600: carbohydrate ABC transporter permease [K10238]
- M15_21080: ABC transporter substrate-binding protein [K17234]
- M15_10650: BMP family ABC transporter substrate-binding protein [K07335]
- M15_10670: ABC transporter permease [K23535]
- M15_10660: ABC transporter permease [K23536]
- M15_10680: ABC transporter ATP-binding protein [K23537]
- M15_20500: ABC transporter substrate-binding protein [K17315]
- M15_20510: sugar ABC transporter permease [K17316]
- M15_20520: carbohydrate ABC transporter permease [K17317]
- M15_00250: ABC transporter substrate-binding protein [K10439]
- rbsB_1 (M15_03630): (GenBank) ribose ABC transporter substrate-binding protein RbsB [K10439]
- M15_03950: ABC transporter substrate-binding protein [K10439]
- M15_04590: substrate-binding domain-containing protein [K10439]
- rbsB_2 (M15_05180): (GenBank) ribose ABC transporter substrate-binding protein RbsB [K10439]
- M15_14070: substrate-binding domain-containing protein [K10439]
- M15_17350: substrate-binding domain-containing protein [K10439]
- rbsB_3 (M15_20900): (GenBank) ribose ABC transporter substrate-binding protein RbsB [K10439]
- M15_00270: ABC transporter permease [K10440]
- M15_00280: ABC transporter permease [K10440]
- M15_03640: ABC transporter permease [K10440]
- M15_03960: ABC transporter permease [K10440]
- M15_03970: ABC transporter permease [K10440]
- M15_05170: ribose ABC transporter permease [K10440]
- M15_14050: hypothetical protein [K10440]
- rbsC (M15_14080): (GenBank) ribose ABC transporter permease RbsC [K10440]
- M15_17330: ABC transporter permease [K10440]
- M15_20890: ribose ABC transporter permease [K10440]
- M15_21960: ABC transporter permease [K10440]
- M15_21970: hypothetical protein [K10440]
- gguA (M15_00260): (GenBank) sugar ABC transporter ATP-binding protein [K10441; EC 7.5.2.7]
- M15_03980: ATP-binding cassette domain-containing protein [K10441; EC 7.5.2.7]
- M15_05160: sugar ABC transporter ATP-binding protein [K10441; EC 7.5.2.7]
- M15_10710: sugar ABC transporter ATP-binding protein [K10441; EC 7.5.2.7]
- M15_14060: sugar ABC transporter ATP-binding protein [K10441; EC 7.5.2.7]
- rbsA (M15_17340): (GenBank) ribose ABC transporter ATP-binding protein RbsA [K10441; EC 7.5.2.7]
- M15_20880: sugar ABC transporter ATP-binding protein [K10441; EC 7.5.2.7]
- rhaS (M15_19500): (GenBank) rhamnose ABC transporter substrate-binding protein [K10559]
- M15_19480: ABC transporter permease [K10560]
- M15_19470: ABC transporter permease [K10561]
- M15_19490: sugar ABC transporter ATP-binding protein [K10562; EC 7.5.2.-]
- M15_21950: sugar ABC transporter ATP-binding protein [K10562; EC 7.5.2.-]
- M15_10700: ABC transporter permease [K17206]
- M15_10690: substrate-binding domain-containing protein [K17208]
- M15_11220: PstS family phosphate ABC transporter substrate-binding protein [K02040]
- pstC (M15_11230): (GenBank) phosphate ABC transporter permease subunit PstC [K02037]
- pstA (M15_11240): (GenBank) phosphate ABC transporter permease PstA [K02038]
- pstB (M15_09930): (GenBank) phosphate ABC transporter ATP-binding protein PstB [K02036; EC 7.3.2.1]
- M15_12410: amino acid ABC transporter ATP-binding protein [K10038; EC 7.4.2.1]
- M15_12430: transporter substrate-binding domain-containing protein [K23059]
- M15_04230: ABC transporter substrate-binding protein [K01999]
- M15_09180: ABC transporter substrate-binding protein [K01999]
- M15_11210: ABC transporter substrate-binding protein [K01999]
- M15_13100: ABC transporter substrate-binding protein [K01999]
- M15_04220: branched-chain amino acid ABC transporter permease [K01997]
- M15_09170: branched-chain amino acid ABC transporter permease [K01997]
- M15_11180: branched-chain amino acid ABC transporter permease [K01997]
- M15_13060: branched-chain amino acid ABC transporter permease [K01997]
- M15_04210: hypothetical protein [K01998]
- M15_09160: branched-chain amino acid ABC transporter permease [K01998]
- M15_11170: branched-chain amino acid ABC transporter permease [K01998]
- M15_13070: branched-chain amino acid ABC transporter permease [K01998]
- M15_04200: ABC transporter ATP-binding protein [K01995]
- M15_09150: ABC transporter ATP-binding protein [K01995]
- M15_11200: ABC transporter ATP-binding protein [K01995]
- M15_13090: ABC transporter ATP-binding protein [K01995]
- M15_04190: ABC transporter ATP-binding protein [K01996]
- M15_09140: ABC transporter ATP-binding protein [K01996]
- M15_11190: ABC transporter ATP-binding protein [K01996]
- M15_13080: ABC transporter ATP-binding protein [K01996]
- urtA (M15_03700): (GenBank) urea ABC transporter substrate-binding protein [K11959]
- urtB (M15_03710): (GenBank) urea ABC transporter permease subunit UrtB [K11960]
- urtC (M15_03720): (GenBank) urea ABC transporter permease subunit UrtC [K11961]
- urtD (M15_03730): (GenBank) urea ABC transporter ATP-binding protein UrtD [K11962]
- urtE (M15_03740): (GenBank) urea ABC transporter ATP-binding subunit UrtE [K11963]
- M15_03250: ABC transporter substrate-binding protein [K12368]
- M15_03230: ABC transporter permease subunit [K12370]
- M15_15090: metal ABC transporter substrate-binding protein [K09815]
- M15_15110: metal ABC transporter permease [K09816]
- M15_15100: metal ABC transporter ATP-binding protein [K09817; EC 7.2.2.20]
- M15_18310: hypothetical protein [K02009]
- M15_18320: energy-coupling factor ABC transporter permease [K02007]
- cbiQ (M15_18300): (GenBank) cobalt ECF transporter T component CbiQ [K02008]
- M15_18290: ATP-binding cassette domain-containing protein [K02006]
- M15_00150: biotin transporter BioY [K03523]
- M15_15320: energy-coupling factor transporter transmembrane protein EcfT [K16785]
- M15_15340: energy-coupling factor transporter ATPase [K16786; EC 7.-.-.-]
- M15_15330: energy-coupling factor transporter ATPase [K16787; EC 7.-.-.-]
- M15_00390: LptF/LptG family permease [K11720]
- M15_19780: LptF/LptG family permease [K11720]
- lptB (M15_19790): (GenBank) LPS export ABC transporter ATP-binding protein [K06861; EC 7.5.2.5]
- M15_17870: permease-like cell division protein FtsX [K09811]
- ftsE (M15_17880): (GenBank) cell division ATP-binding protein FtsE [K09812]
- M15_03470: ABC transporter ATP-binding protein [K11085; EC 7.5.2.6]
